AMP biosynthesis via de novo pathway in Lentilactobacillus kosonis

Class: Purine metabolism. Proteins placed by automatic annotation (unreviewed entries).

Sub-pathway: AMP from IMP
Step 1 of 2: adenylosuccinate synthase (EC 6.3.4.4). Genes: purA (NBRC111893_251, A0A401FIA9)
  IMP + L-aspartate + GTP = N(6)-(1,2-dicarboxyethyl)-AMP + GDP + phosphate + 2 H(+) [RHEA:15753]
